AGORA2 Anaerostipes caccae ERR2221104: Glycine, serine, alanine, and threonine metabolism
Organism: Anaerostipes caccae ERR2221104
10 reactions and 20 genes.

reaction | equation | compartment | EC | gene rule | PMID
aspartate kinase, irreversible | L-aspartate + ATP => 4-Phospho-L-aspartate + ADP | cytosol | - | ERR2221104.contigs.RAST.CDS.1199 or ERR2221104.contigs.RAST.CDS.2417 | -
aspartate-semialdehyde dehydrogenase | L-Aspartate 4-semialdehyde + NADP+ + phosphate <=> 4-Phospho-L-aspartate + H+ + NADPH | cytosol | 1.2.1.11 | ERR2221104.contigs.RAST.CDS.2530 | -
Glycine Hydroxymethyltransferase, Reversible | L-serine + 5,6,7,8-Tetrahydrofolate <=> Glycine + H2O + 5,10-Methylenetetrahydrofolate | cytosol | 2.1.2.1 | ERR2221104.contigs.RAST.CDS.2416 | -
homoserine dehydrogenase (NADH) | L-homoserine + NAD+ <=> L-Aspartate 4-semialdehyde + H+ + NADH | cytosol | 1.1.1.3 | ERR2221104.contigs.RAST.CDS.993 or ERR2221104.contigs.RAST.CDS.2097 or ERR2221104.contigs.RAST.CDS.1197 or ERR2221104.contigs.RAST.CDS.1 | -
homoserine dehydrogenase (NADPH) | L-homoserine + NADP+ <=> L-Aspartate 4-semialdehyde + H+ + NADPH | cytosol | 1.1.1.3 | ERR2221104.contigs.RAST.CDS.1197 or ERR2221104.contigs.RAST.CDS.1 or ERR2221104.contigs.RAST.CDS.2097 or ERR2221104.contigs.RAST.CDS.993 | -
3-Phospho-D-glycerateNAD+ 2-oxidoreductase | 3-Phospho-D-glycerate + NAD+ <=> 3-phosphonatooxypyruvate(3-) + H+ + NADH | cytosol | 1.1.1.95 | ERR2221104.contigs.RAST.CDS.3356 or ERR2221104.contigs.RAST.CDS.414 or ERR2221104.contigs.RAST.CDS.3401 or ERR2221104.contigs.RAST.CDS.3171 or ERR2221104.contigs.RAST.CDS.3111 or ERR2221104.contigs.RAST.CDS.2885 or ERR2221104.contigs.RAST.CDS.805 or ERR2221104.contigs.RAST.CDS.2531 | -
Phosphoserine Transaminase | 3-phosphonatooxypyruvate(3-) + L-glutamate => 2-Oxoglutarate + O-Phospho-L-serine | cytosol | 2.6.1.52 | ERR2221104.contigs.RAST.CDS.2532 | -
Threonine Synthase | H2O + O-phosphonato-L-homoserine(2-) => phosphate + L-threonine | cytosol | 4.2.3.1 | ERR2221104.contigs.RAST.CDS.3204 | -
L-threonine dehydrogenase | NAD+ + L-threonine => L-2-amino-3-oxobutanoic acid + H+ + NADH | cytosol | 1.1.1.103 | ERR2221104.contigs.RAST.CDS.739 | -
L-Threonine Deaminase | L-threonine => 2-Oxobutanoate + Ammonium | cytosol | 4.3.1.19 | ERR2221104.contigs.RAST.CDS.1292 | -

Genes: ERR2221104.contigs.RAST.CDS.2530, ERR2221104.contigs.RAST.CDS.1199, ERR2221104.contigs.RAST.CDS.2417, ERR2221104.contigs.RAST.CDS.2416, ERR2221104.contigs.RAST.CDS.993, ERR2221104.contigs.RAST.CDS.2097, ERR2221104.contigs.RAST.CDS.1197, ERR2221104.contigs.RAST.CDS.1, ERR2221104.contigs.RAST.CDS.3356, ERR2221104.contigs.RAST.CDS.414, ERR2221104.contigs.RAST.CDS.3401, ERR2221104.contigs.RAST.CDS.3171, ERR2221104.contigs.RAST.CDS.3111, ERR2221104.contigs.RAST.CDS.2885, ERR2221104.contigs.RAST.CDS.805, ERR2221104.contigs.RAST.CDS.2531, ERR2221104.contigs.RAST.CDS.2532, ERR2221104.contigs.RAST.CDS.739, ERR2221104.contigs.RAST.CDS.1292, ERR2221104.contigs.RAST.CDS.3204